Thiamine diphosphate biosynthesis in Mixia osmundae IAM 14324

Class: Cofactor biosynthesis. Proteins placed by automatic annotation (unreviewed entries).

Sub-pathway: thiamine diphosphate from thiamine
Step 1 of 1: thiamine diphosphokinase (EC 2.7.6.2). Genes: Mo02387 (E5Q_02387, G7DYS0)
  thiamine + ATP = thiamine diphosphate + AMP + H(+) [RHEA:11576]

Sub-pathway: thiamine phosphate from 4-amino-2-methyl-5-diphosphomethylpyrimidine and 4-methyl-5-(2-phosphoethyl)-thiazole
Step 1 of 1: thiamine phosphate synthase (EC 2.5.1.3); hydroxyethylthiazole kinase (EC 2.7.1.50). Genes: Mo00807 (E5Q_00807, G7DU99)
  4-methyl-5-(2-phosphooxyethyl)-thiazole + 4-amino-2-methyl-5-(diphosphooxymethyl)pyrimidine + H(+) = thiamine phosphate + diphosphate [RHEA:22328]
  2-(2-carboxy-4-methylthiazol-5-yl)ethyl phosphate + 4-amino-2-methyl-5-(diphosphooxymethyl)pyrimidine + 2 H(+) = thiamine phosphate + CO2 + diphosphate [RHEA:47848]
  2-[(2R,5Z)-2-carboxy-4-methylthiazol-5(2H)-ylidene]ethyl phosphate + 4-amino-2-methyl-5-(diphosphooxymethyl)pyrimidine + 2 H(+) = thiamine phosphate + CO2 + diphosphate [RHEA:47844]
  5-(2-hydroxyethyl)-4-methylthiazole + ATP = 4-methyl-5-(2-phosphooxyethyl)-thiazole + ADP + H(+) [RHEA:24212]
